UDP-alpha-D-glucuronate biosynthesis in Cellulomonas uda

Class: Nucleotide-sugar biosynthesis. Proteins placed by automatic annotation (unreviewed entries).

Sub-pathway: UDP-alpha-D-glucuronate from UDP-alpha-D-glucose
Step 1 of 1: UDP-glucose 6-dehydrogenase (EC 1.1.1.22). Genes: CUD01_28940 (A0A4Y3KHM8)
  UDP-alpha-D-glucose + 2 NAD(+) + H2O = UDP-alpha-D-glucuronate + 2 NADH + 3 H(+) [RHEA:23596]
